Organism: Rubritalea squalenifaciens DSM 18772. Proteins placed by automatic annotation (unreviewed entries).

Sub-pathway: UMP from uracil
Step 1 of 1: uracil phosphoribosyltransferase (EC 2.4.2.9). Genes: SAMN02745181_2326 (A0A1M6L8U3)
  UMP + diphosphate = 5-phospho-alpha-D-ribose 1-diphosphate + uracil [RHEA:13017]

Pathway: UMP biosynthesis via salvage pathway (pyrimidine metabolism) in Rubritalea squalenifaciens DSM 18772.
